Respiration in Oligella urethralis DSM 7531
Subsystem of AGORA2 Oligella urethralis DSM 7531, a genome-scale metabolic model of Oligella urethralis DSM 7531, version 2.01. It holds 10 reactions and 5 genes.
Reactions are grouped by the subsystem they have in other AGORA2 strains.

1. ATP synthase (four protons for one ATP), periplasmatic
   ADP [cytoplasm] + 4 H+ [periplasm] + phosphate [cytoplasm] -> ATP [cytoplasm] + H2O [cytoplasm] + 3 H+ [cytoplasm]

2. cytochrome-c oxidase (2 protons), EC 1.9.3.1
   2 Ferrocytochrome C + 2 H+ + 0.5 O2 -> 2 Ferricytochrome c + H2O  (cytoplasm)
   Genes: A3GA_RS0104085 or A3GA_RS0104095 or A3GA_RS0104100
   MetaNetX MNXR68605

3. cytochrome oxidase bd (menaquinol-8: 2 protons), periplasmatic
   2 H+ [cytoplasm] + Menaquinol 8 [cytoplasm] + 0.5 O2 [cytoplasm] -> H2O [cytoplasm] + 2 H+ [periplasm] + Menaquinone 8 [cytoplasm]

4. cytochrome oxidase bd (ubiquinol-8: 2 protons), periplasmatic
   2 H+ [cytoplasm] + 0.5 O2 [cytoplasm] + Ubiquinol-8 [cytoplasm] -> H2O [cytoplasm] + 2 H+ [periplasm] + Ubiquinone-8 [cytoplasm]

5. formate dehydrogenase (quinone-8: 2 protons), periplasmatic
   Formate [cytoplasm] + 3 H+ [cytoplasm] + Ubiquinone-8 [cytoplasm] -> CO2 [cytoplasm] + 2 H+ [periplasm] + Ubiquinol-8 [cytoplasm]

6. ferredoxin oxidoreductase, EC 1.18.1.2
   Reduced ferredoxin + NADP+ <-> Oxidized ferredoxin + H+ + NADPH  (cytoplasm)
   Genes: A3GA_RS0108465 or A3GA_RS0109045
   MetaNetX MNXR2293

7. hydrogenase (ubiquinone-8: 2 protons), periplasmatic
   Hydrogen [cytoplasm] + 2 H+ [cytoplasm] + Ubiquinone-8 [cytoplasm] -> 2 H+ [periplasm] + Ubiquinol-8 [cytoplasm]

8. NADH dehydrogenase (ubiquinone-8 & 3.5 protons), periplasmatic
   4.5 H+ [cytoplasm] + NADH [cytoplasm] + Ubiquinone-8 [cytoplasm] -> 3.5 H+ [periplasm] + NAD+ [cytoplasm] + Ubiquinol-8 [cytoplasm]

9. Trimethylamine N-oxide reductase menaquinol 8 (extracellular) irreversible, periplasmatic
   H+ [periplasm] + Menaquinol 8 [cytoplasm] + Trimethylamine N-oxide [periplasm] -> H2O [periplasm] + Menaquinone 8 [cytoplasm] + trimethylamine [periplasm]

10. Trimethylamine N-oxide reductase demethylmenaquinol 8 (extracellular), periplasmatic
   2-Demethylmenaquinol 8 [cytoplasm] + H+ [periplasm] + Trimethylamine N-oxide [periplasm] <-> 2-Demethylmenaquinone 8 [cytoplasm] + H2O [periplasm] + trimethylamine [periplasm]